Methylglyoxal Metabolism in Sporolactobacillus nakayamae ATCC 700379
Subsystem of EMBL GEMs Sporolactobacillus nakayamae ATCC 700379, a genome-scale metabolic model of Sporolactobacillus nakayamae ATCC 700379. It holds 4 reactions and 9 genes.
The model file names no subsystems; reactions are grouped by the subsystem or pathway that their identifiers have in BiGG, VMH, KEGG or MetaCyc, so a group may be only a fragment of its pathway.

1. Hydroxyacylglutathione hydrolase (GLYOX), EC 3.1.2.6
   H2O + (R)-S-Lactoylglutathione -> Reduced glutathione + H+ + D-Lactate  (cytosol)
   Genes: WP_093670135.1

2. Methylglyoxal synthase (MGSA), EC 4.2.3.3
   Dihydroxyacetone phosphate -> Methylglyoxal + Phosphate  (cytosol)
   Genes: WP_093669149.1 or WP_093674458.1 (can also be spontaneous)

3. Aldose reductase (methylglyoxal) (ALR2), EC 1.1.1.-
   H+ + Methylglyoxal + NADPH -> Acetol + NADP+  (cytosol)
   Genes: WP_093670153.1 or WP_093671075.1 or WP_093671305.1

4. D-Lactaldehyde:NAD+ 1-oxidoreductase (LALDO2x), EC 1.1.1.79
   H+ + Methylglyoxal + NADH -> D-Lactaldehyde + NAD+  (cytosol)
   Genes: WP_093670522.1 or WP_093674029.1 or WP_093674463.1

Genes: WP_093670153.1, WP_093671075.1, WP_093671305.1, WP_093670135.1, WP_093670522.1, WP_093674029.1, WP_093674463.1, WP_093669149.1, WP_093674458.1